# RNA processing > organelle machinery > RNA modification > A-to-I RNA editing

Organism: Salvia bowleyana
Source: MapMan bin assignment (PLAZA 5.0)

RNA processing > organelle machinery > RNA modification > A-to-I RNA editing > chloroplast-tRNA adenosine deaminase (1):
- SalBow8G5042

Identifier: 16.11.3.4
Parent bin: RNA processing > organelle machinery > RNA modification
Child terms with annotated genes: RNA processing > organelle machinery > RNA modification > A-to-I RNA editing > chloroplast-tRNA adenosine deaminase (1)
